Pathway: Folate transport and metabolism - Pseudooceanicola algae
KEGG pathway palw04981
Organism: Pseudooceanicola algae (Prokaryotes > Bacteria > Alphaproteobacteria > Pseudooceanicola)
Projected from a reference pathway through KEGG orthologs, so not all of it need apply to this organism.
Class: Organismal Systems > Digestive system

Genes
* PSAL_008100: hypothetical protein [K00548; EC 2.1.1.13]
* metH_2 (PSAL_009000): Methionine synthase [K00548; EC 2.1.1.13]
* glyA2 (PSAL_016190): Serine hydroxymethyltransferase 2 [K00600; EC 2.1.2.1]
